Organism: Ananas comosus
Source: MapMan bin assignment (PLAZA 5.0)

Genes assigned to this bin (1):
- Aco006341

MapMan bin: External stimuli response > light > red/far red light > substrate adaptor of  phytochrome signalling SCF ubiquitin ligase (EID1)
Identifier: 26.1.1.4
Parent bin: External stimuli response > light > red/far red light
